Organism: Mus musculus
Source: Rat Genome Database disease ontology annotations
Evidence codes: ISO sequence orthology

Genes annotated directly (1):
- Yrdc (yrdC domain containing (E.coli)): ISO from OMIM; ISO from ClinVar PMID:28492532

Disease: Galloway-Mowat syndrome 10
A Galloway-Mowat syndrome characterized by onset of symptoms soon after birth that has material basis in homozygous or compound heterozygous mutation in the YRDC gene on chromosome 1p34.
Identifier: DOID:0061293
Synonyms: GAMOS10; YRDC-RELATED CONDITION
Parent terms: is a autosomal recessive disease; is a Galloway-Mowat syndrome
